One subsystem of Path2Models BMID000000141976, a genome-scale metabolic model of Streptomyces flavogriseus (strain ATCC 33331 / DSM 40990 / IAF-45CD): 3 reactions and 9 genes.
The model assigns no subsystems; reactions are grouped by the KEGG pathway of their KEGG reaction, so a group may be only a fragment of its pathway. Arrows are two-way because the pipeline did not curate directions.

1. Acetyl-CoA:acetyl-CoA C-acetyltransferase, EC 2.3.1.16, 2.3.1.9
   CoA + acetoacetyl-CoA(4-) <-> 2 acetyl-CoA(4-)  (intracellular)
   Genes: Sfla_0679 or Sfla_1129 or Sfla_1930 or Sfla_3617 or Sfla_3823

2. (S)-3-hydroxy-3-methylglutaryl-CoA acetoacetate-lyase (acetyl-CoA-forming), EC 4.1.3.4
   acetoacetate + acetyl-CoA(4-) <-> (3S)-3-hydroxy-3-methylglutaryl-CoA(5-)  (intracellular)
   Genes: Sfla_4111 or MetaCyc_GI5Y_4174_MONOMER

3. (R)-3-Hydroxybutanoate:NAD+ oxidoreductase, EC 1.1.1.30
   (R)-3-hydroxybutanoate + NAD(+) <-> H(+) + NADH(2-) + acetoacetate  (intracellular)
   Genes: Sfla_4502 or MetaCyc_GI5Y_4574_MONOMER

Genes: Sfla_0679, Sfla_1129, Sfla_1930, Sfla_3617, Sfla_3823, Sfla_4111, MetaCyc_GI5Y_4174_MONOMER, Sfla_4502, MetaCyc_GI5Y_4574_MONOMER

Subsystem: Synthesis and degradation of ketone bodies